Organism: Spirodela polyrhiza
Source: MapMan bin assignment (MapMan store resource 545)

Nuclear receptor activities (20):
spipo3g0073800 spipo2g0065300 spipo8g0025100 spipo6g0063900 spipo3g0041800 spipo9g0011400 spipo18g0015400 spipo4g0029100 spipo1g0004900 spipo22g0030500 spipo1g0033800 spipo20g0010000 spipo8g0049500 spipo14g0050300 spipo4g0103600 spipo17g0049600 spipo15g0025100 spipo29g0017000 spipo5g0023600 spipo29g0017100

Cargo adaptor activities (5):
spipo29g0003700 spipo15g0045900 spipo23g0033900 spipo22g0015600 spipo3g0028500

RAN GTPase cycle (9):
spipo14g0001300, spipo17g0042600, spipo18g0030700, spipo1g0032800, spipo1g0122300, spipo24g0027700, spipo4g0056000, spipo7g0047600, spipo8g0031000

MapMan bin: Protein translocation > nucleus > nucleocytoplasmic transport
Identifier: 23.5.2
Parent bin: Protein translocation > nucleus
Child terms with annotated genes: Protein translocation > nucleus > nucleocytoplasmic transport > nuclear transport receptor activities (20); Protein translocation > nucleus > nucleocytoplasmic transport > cargo adaptor activities (5); Protein translocation > nucleus > nucleocytoplasmic transport > RAN GTPase cycle (9)
